Organism: Arachis duranensis
Source: PlantRegMap
Method: promoter motif matches that lie in conserved elements or pass the FunTFBS conservation filter

Targets with a functional binding site (FunTFBS) (24):
Aradu.33WK0, Aradu.44QYZ, Aradu.8IK9I, Aradu.95XQH, Aradu.A3E1X, Aradu.AQC23, Aradu.C8AKW, Aradu.CDV84, Aradu.D0FQ6, Aradu.D0QB6, Aradu.DRT1C, Aradu.J7LHV, Aradu.JR4KW, Aradu.K4EHS, Aradu.L74C6, Aradu.LP84G, Aradu.LSL3G, Aradu.M8SRT, Aradu.ML4YJ, Aradu.N63P2, Aradu.NTD67, Aradu.UX67Y, Aradu.W6GK8, Aradu.YE99Z

Targets with a motif in a conserved element (157):
Aradu.Y73ZE Aradu.MH6VQ Aradu.U3X2M Aradu.84Y3F Aradu.GAX6N Aradu.UY6CA Aradu.14HR7 Aradu.Q6SJ9 Aradu.S8XWY Aradu.IY69R Aradu.KZX0F Aradu.P1I1G Aradu.45T90 Aradu.DK68U Aradu.FN19Y Aradu.T9YMT Aradu.FG2TQ Aradu.62JD9 Aradu.82WQQ Aradu.0Z7R2 Aradu.PD29K Aradu.8766K Aradu.94ETY Aradu.R7YY4 Aradu.VK3QU
Aradu.67C12 Aradu.5UM9W Aradu.1CN3T Aradu.N1T59 Aradu.NN022 Aradu.MZQ5S Aradu.W7D7X Aradu.21CTQ Aradu.KI06N Aradu.0WU0I Aradu.FLF9T Aradu.Y9QTN Aradu.FTW0W Aradu.EC2U8 Aradu.P4F42 Aradu.36UYV Aradu.L1LJC Aradu.BIW4R Aradu.LB1I3 Aradu.QJ8M3 Aradu.CZA7U Aradu.4SZ8U Aradu.BXG29 Aradu.H15D7 Aradu.3IH3J
Aradu.33T7M Aradu.76HQD Aradu.E2TII Aradu.D8HQK Aradu.X7TVV Aradu.H3B9I Aradu.F623P Aradu.0Q5NS Aradu.UW32B Aradu.FL84V Aradu.51BBB Aradu.L3NRF Aradu.00NYG Aradu.VBE4X Aradu.KJ4ZH Aradu.SSN7P Aradu.1U4AG Aradu.DN2D2 Aradu.L933I Aradu.Y12B3 Aradu.S4I37 Aradu.ZVP8C Aradu.A2CMF Aradu.TRH94 Aradu.DUB0K
Aradu.C3YLC Aradu.GB0R9 Aradu.IC7S4 Aradu.F40D1 Aradu.E1IHW Aradu.7Z2RH Aradu.XB9RC Aradu.Y1F2J Aradu.H4688 Aradu.H6K8J Aradu.I7KNY Aradu.DW029 Aradu.IF8ID Aradu.KJ3ZV Aradu.HMI59 Aradu.28UGC Aradu.E3I48 Aradu.U31WK Aradu.MF7QX Aradu.ID2KD Aradu.5FE4Y Aradu.WV5C5 Aradu.IB4JW Aradu.0D317 Aradu.KF6LM
Aradu.81C0V Aradu.HDF51 Aradu.JG217 Aradu.Y876Y Aradu.R23DU Aradu.K23U3 Aradu.LH6AV Aradu.LQB48 Aradu.XWA25 Aradu.9KW9E Aradu.36EYN Aradu.9W6N4 Aradu.T7VZ4 Aradu.I5672 Aradu.VLW89 Aradu.B63C9 Aradu.J743M Aradu.KC7XQ Aradu.77XYB Aradu.YR7RF Aradu.V12MU Aradu.Y0P95 Aradu.0IJ43 Aradu.BGP6I Aradu.P3568
Aradu.R1862 Aradu.PYL30 Aradu.4X60D Aradu.QG8NA Aradu.TW0A0 Aradu.P6Q4D Aradu.212BA Aradu.X9KQ5 Aradu.J1R6E Aradu.ZF8RR Aradu.AM8Z8 Aradu.AJ37U Aradu.GP6Z1 Aradu.Q5996 Aradu.W3ATD Aradu.S87YT Aradu.672VX Aradu.WX6CR Aradu.R0TXA Aradu.TK1NR Aradu.V5JR4 Aradu.1SJ61 Aradu.I9U5I Aradu.CG2H8 Aradu.M1UTK
Aradu.DNY5Y Aradu.92WNW Aradu.P0DI4 Aradu.VF9SY Aradu.QQY2K Aradu.F5KZV Aradu.XF675

Regulon: Aradu.84KC0 targets
